Pathway: Exopolysaccharide biosynthesis - Terribacillus saccharophilus
KEGG pathway tap00543
Organism: Terribacillus saccharophilus (Prokaryotes > Bacteria > Bacilli > Terribacillus)
Genes are placed on KEGG's reference pathway by orthology. The organism may not use every step.
Class: Metabolism > Glycan biosynthesis and metabolism

[Genes]
- GZ22_15515: UDP-phosphate N-acetylglucosaminyl 1-phosphate transferase [K02851; EC 2.7.8.33, 2.7.8.35]
- GZ22_05315: N-glycosyltransferase [K11936; EC 2.4.1.-]
- GZ22_14020: hypothetical protein [K11936; EC 2.4.1.-]
- GZ22_17685: serine acetyltransferase [K00640; EC 2.3.1.30]
